Organism: Mycobacterium heidelbergense. Proteins placed by automatic annotation (unreviewed entries).

Sub-pathway: 7,8-diaminononanoate from 8-amino-7-oxononanoate (SAM route)
Step 1 of 1: adenosylmethionine--8-amino-7-oxononanoate transaminase (EC 2.6.1.62). Genes: bioA (BST25_15000, A0A1X0DIM4)
  (8S)-8-amino-7-oxononanoate + S-adenosyl-L-methionine = S-adenosyl-4-methylsulfanyl-2-oxobutanoate + (7R,8S)-7,8-diammoniononanoate [RHEA:16861]

Sub-pathway: biotin from 7,8-diaminononanoate
Step 1 of 2: dethiobiotin synthase (EC 6.3.3.3). Genes: bioD (BST25_14990, A0A1X0DIN5)
  (7R,8S)-7,8-diammoniononanoate + CO2 + ATP = (4R,5S)-dethiobiotin + ADP + phosphate + 3 H(+) [RHEA:15805]
Step 2 of 2: biotin synthase (EC 2.8.1.6). Genes: bioB (BST25_14980, A0A1X0DJ92), bioB (BST25_01555, A0A1X0DVP6)
  (4R,5S)-dethiobiotin + (sulfur carrier)-SH + 2 reduced [2Fe-2S]-[ferredoxin] + 2 S-adenosyl-L-methionine = (sulfur carrier)-H + biotin + 2 5'-deoxyadenosine + 2 L-methionine + 2 oxidized [2Fe-2S]-[ferredoxin] [RHEA:22060]

Pathway: biotin biosynthesis (cofactor biosynthesis) in Mycobacterium heidelbergense.
